Organism: Nasonia vitripennis. Proteins placed by automatic annotation (unreviewed entries).

Member: L-serine-phosphatidylethanolamine phosphatidyltransferase (EC 2.7.8.29). Genes: LOC107981702 (A0A7M7QGN9)
  a 1,2-diacyl-sn-glycero-3-phosphoethanolamine + L-serine = a 1,2-diacyl-sn-glycero-3-phospho-L-serine + ethanolamine [RHEA:27606]

Pathway: phosphatidylserine biosynthesis (phospholipid metabolism) in Nasonia vitripennis.
